Protein homeostasis > ubiquitin-proteasome system > ubiquitin-fold protein conjugation > ubiquitin conjugation (ubiquitylation) > ubiquitin-ligase E3 activities > RING-domain E3 ligase activities > RING-H2-class ligase activities > ATL-subclass ligase
Triticum dicoccoides, MapMan bin assignment (PLAZA 5.0)

Identifier: 19.2.2.1.4.3.3.1
Parent bin: Protein homeostasis > ubiquitin-proteasome system > ubiquitin-fold protein conjugation > ubiquitin conjugation (ubiquitylation) > ubiquitin-ligase E3 activities > RING-domain E3 ligase activities > RING-H2-class ligase activities

Genes assigned to this bin (138):
LOC119293721, TRIDC3BG056740, TRIDC1BG036050, LOC119317486, TRIDC4BG020930, TRIDC5AG051780, TRIDC6AG012220, TRIDC6BG069330, TRIDC5AG032120, TRIDC2BG049190, TRIDC7BG008200, TRIDC6AG012210, LOC119340952, LOC119274603, TRIDC7BG032690, TRIDC5BG061770, TRIDC5BG080040, LOC119271370, TRIDC5AG057620, TRIDC6BG021970, TRIDC3AG018460, TRIDC3BG049310, LOC119338350, LOC119342035, TRIDC3AG043390,
TRIDC2AG046230, TRIDC4AG056420, TRIDC2BG072390, TRIDC2BG008010, TRIDC7AG048550, TRIDC1BG039850, TRIDC4AG015560, TRIDC3AG050480, TRIDC3BG049300, TRIDC1AG034890, LOC119317870, LOC119332322, TRIDC1BG018830, LOC119310293, TRIDC2BG060700, LOC119322814, TRIDC2BG049170, TRIDC5BG072420, LOC119341752, TRIDC7AG019250, TRIDC6AG058550, TRIDC7AG015210, LOC119289531, TRIDC7BG070880, TRIDC2AG043370,
TRIDC7BG012220, TRIDC4AG029500, TRIDC7AG018720, LOC119324317, TRIDC3AG058380, TRIDC7BG008900, LOC119271372, LOC119276515, TRIDC1BG034640, TRIDC1AG018190, TRIDC6BG061550, TRIDC7AG035870, LOC119334532, LOC119310331, TRIDC5AG023040, LOC119301896, LOC119320961, LOC119355307, TRIDC6AG016330, TRIDC7AG048560, TRIDC4BG053450, TRIDC1BG039840, TRIDC5BG011340, LOC119279974, TRIDC6AG052960,
LOC119365565, LOC119334021, TRIDC7BG038840, TRIDC6BG046330, LOC119338980, TRIDC5AG067240, LOC119296406, LOC119352053, TRIDC3BG023580, LOC119337239, TRIDC3AG069980, TRIDC7AG048590, TRIDC1AG014710, TRIDC7AG021930, TRIDC5BG040940, TRIDC3AG018420, TRIDC1AG065270, LOC119281079, TRIDC5BG033790, TRIDC7AG032650, LOC119317419, TRIDC4AG055150, LOC119272938, TRIDC3BG023520, LOC119339545,
LOC119333584, TRIDC7BG023870, TRIDC7BG014290, TRIDC1BG022260, TRIDC6BG054060, TRIDC6AG047430, TRIDC7BG038780, LOC119356390, TRIDC7BG027120, LOC119328585, TRIDC3BG065430, TRIDC4AG030990, TRIDC4AG034440, TRIDC6BG017520, LOC119271070, LOC119300211, LOC119315698, LOC119329185, TRIDC7BG038930, TRIDC7BG004550, TRIDC4BG051850, TRIDC5BG023040, TRIDC7AG023680, TRIDC5AG009710, TRIDC7BG032570,
TRIDC5BG065710, TRIDC3BG079310, TRIDC4AG014260, TRIDC3BG023550, TRIDC4BG053460, TRIDC1AG029180, TRIDC2BG025170, TRIDC2AG057800, LOC119330279, LOC119338918, TRIDC1AG030560, TRIDC5AG038800, TRIDC5AG061660
